Organism: Saitozyma podzolica. Proteins placed by automatic annotation (unreviewed entries).

Member: pyruvate, water dikinase (EC 2.7.9.2). Genes: EHS25_007555 (A0A427YQ31)
  pyruvate + ATP + H2O = phosphoenolpyruvate + AMP + phosphate + 2 H(+) [RHEA:11364]
Member: triose-phosphate isomerase (EC 5.3.1.1). Genes: TPI1 (EHS25_006954, A0A427XR93)
  D-glyceraldehyde 3-phosphate = dihydroxyacetone phosphate [RHEA:18585]
Member: phosphoenolpyruvate carboxykinase (ATP) (EC 4.1.1.49). Genes: PCK1 (EHS25_009226, A0A427YLB2)
  oxaloacetate + ATP = phosphoenolpyruvate + ADP + CO2 [RHEA:18617]
Member: pyruvate carboxylase (EC 6.4.1.1). Genes: PYC1 (EHS25_000243, A0A427YVN5)
  hydrogencarbonate + pyruvate + ATP = oxaloacetate + ADP + phosphate + H(+) [RHEA:20844]

Pathway: gluconeogenesis (carbohydrate biosynthesis) in Saitozyma podzolica.
